# Propanoate metabolism - Xanthomonas translucens pv. undulosa
KEGG pathway xtn00640
Organism: Xanthomonas translucens pv. undulosa (Prokaryotes > Bacteria > other Gammaproteobacteria > Xanthomonas)
The steps and any description are KEGG's general ones. This genome's genes are matched to them by orthology.
Class: Metabolism > Carbohydrate metabolism

[Methylcitrate cycle (module M00982, complete in this genome)]
(1) Oxaloacetate + Propanoyl-CoA <=> 2-Methylcitrate. 2-Methylcitrate + CoA <=> Propanoyl-CoA + Oxaloacetate + H2O (R00931, EC 2.3.3.5). Catalysed by 2-methylcitrate synthase: FD63_04600.
(2) 2-Methylcitrate => 2-Methyl-trans-aconitate. 2-Methylcitrate <=> 2-Methyl-trans-aconitate + H2O (R11263, EC 4.2.1.117). Catalysed by 2-methylcitrate dehydratase (2-methyl-trans-aconitate forming): FD63_04605.
(3) 2-Methyl-trans-aconitate <=> (Z)-But-2-ene-1,2,3-tricarboxylate (R11264, EC 5.3.3.-). Catalysed by 2-methylaconitate isomerase: FD63_04615.
(4) (Z)-But-2-ene-1,2,3-tricarboxylate <=> (2S,3R)-3-Hydroxybutane-1,2,3-tricarboxylate. (2S,3R)-3-Hydroxybutane-1,2,3-tricarboxylate <=> (Z)-But-2-ene-1,2,3-tricarboxylate + H2O (R04425, EC 4.2.1.99). Catalysed by aconitate hydratase 2 / 2-methylisocitrate dehydratase: FD63_10680; aconitate hydratase A / 2-methylisocitrate dehydratase: acnA (FD63_10695).
(5) (2S,3R)-3-Hydroxybutane-1,2,3-tricarboxylate <=> Succinate. (2S,3R)-3-Hydroxybutane-1,2,3-tricarboxylate <=> Pyruvate + Succinate (R00409, EC 4.1.3.30). Catalysed by isocitrate/methylisocitrate lyase: FD63_01215; methylisocitrate lyase: prpB (FD63_04595).
(6) Succinate => Fumarate. Quinone + Succinate <=> Hydroquinone + Fumarate (R02164, EC 1.3.5.1). Catalysed by succinate dehydrogenase flavoprotein subunit: FD63_09080; succinate dehydrogenase iron-sulfur subunit: FD63_09085; succinate dehydrogenase cytochrome b subunit: FD63_09070; succinate dehydrogenase membrane anchor subunit: FD63_09075.
(7) Fumarate => (S)-Malate. (S)-Malate <=> Fumarate + H2O (R01082, EC 4.2.1.2). Catalysed by fumarate hydratase, class I: FD63_08350; fumarate hydratase, class II: aspA (FD63_08635).
(8) (S)-Malate => Oxaloacetate. (S)-Malate + NAD+ <=> Oxaloacetate + NADH + H+ (R00342, EC 1.1.1.37). Catalysed by malate dehydrogenase: FD63_03970.

[Further reactions]
  Propenoyl-CoA <=> 3-Hydroxypropionyl-CoA. 3-Hydroxypropionyl-CoA <=> Propenoyl-CoA + H2O (R03045, EC 4.2.1.17). Catalysed by 3-hydroxyacyl-CoA dehydrogenase / enoyl-CoA hydratase / 3-hydroxybutyryl-CoA epimerase: FD63_05805.
  3-Oxopropanoate => Acetyl-CoA. 3-Oxopropanoate + CoA + NAD+ <=> Acetyl-CoA + CO2 + NADH + H+ (R00705, EC 1.2.1.18, 1.2.1.27). Catalysed by malonate-semialdehyde dehydrogenase (acetylating) / methylmalonate-semialdehyde dehydrogenase: FD63_11915.
  3-Oxopropanoate => Acetyl-CoA. 3-Oxopropanoate + CoA + NADP+ <=> Acetyl-CoA + CO2 + NADPH + H+ (R00706, EC 1.2.1.18). Catalysed by malonate-semialdehyde dehydrogenase (acetylating) / methylmalonate-semialdehyde dehydrogenase: FD63_11915.
  Propanoyl-CoA <=> Propionyladenylate. Propionyladenylate + CoA <=> AMP + Propanoyl-CoA (R00926, EC 6.2.1.1). Catalysed by acetyl-CoA synthetase: FD63_19160.
  Propionyladenylate <=> Propanoate. ATP + Propanoate <=> Diphosphate + Propionyladenylate (R01354, EC 6.2.1.1). Catalysed by acetyl-CoA synthetase: FD63_19160.
  Thiamin diphosphate + 2-Oxobutanoate => 2-(alpha-Hydroxypropyl)thiamine diphosphate. 2-Oxobutanoate + Thiamin diphosphate <=> 2-(alpha-Hydroxypropyl)thiamine diphosphate + CO2 (R10996, EC 1.2.4.4). Catalysed by 2-oxoisovalerate dehydrogenase E1 component subunit alpha: FD63_18070; 2-oxoisovalerate dehydrogenase E1 component subunit beta: FD63_18075.
  2-(alpha-Hydroxypropyl)thiamine diphosphate + Enzyme N6-(lipoyl)lysine <=> Enzyme N6-(S-propyldihydrolipoyl)lysine + Thiamin diphosphate (R10997, EC 1.2.4.4). Catalysed by 2-oxoisovalerate dehydrogenase E1 component subunit alpha: FD63_18070; 2-oxoisovalerate dehydrogenase E1 component subunit beta: FD63_18075.
  Enzyme N6-(S-propyldihydrolipoyl)lysine => Enzyme N6-(dihydrolipoyl)lysine + Propanoyl-CoA. Propanoyl-CoA + Enzyme N6-(dihydrolipoyl)lysine <=> CoA + Enzyme N6-(S-propyldihydrolipoyl)lysine (R10998, EC 2.3.1.168). Catalysed by 2-oxoisovalerate dehydrogenase E2 component (dihydrolipoyl transacylase): FD63_18085.
  Enzyme N6-(dihydrolipoyl)lysine => Enzyme N6-(lipoyl)lysine. Enzyme N6-(dihydrolipoyl)lysine + NAD+ <=> Enzyme N6-(lipoyl)lysine + NADH + H+ (R07618, EC 1.8.1.4). Catalysed by dihydrolipoyl dehydrogenase: FD63_08590, FD63_16940.
  Propenoyl-CoA => Propanoyl-CoA. Propanoyl-CoA + NADP+ <=> Propenoyl-CoA + NADPH + H+ (R00919, EC 1.3.1.-). Catalysed by acrylyl-CoA reductase (NADPH): FD63_04680.
  3-Oxopropanoate <=> beta-Alanine. L-Alanine + 3-Oxopropanoate <=> Pyruvate + beta-Alanine (R00907, EC 2.6.1.18). Catalysed by beta-alanine--pyruvate transaminase: FD63_11905.
  beta-Alanine <=> 3-Oxopropanoate. beta-Alanine + 2-Oxoglutarate <=> 3-Oxopropanoate + L-Glutamate (R00908, EC 2.6.1.19). Catalysed by 4-aminobutyrate aminotransferase / (S)-3-amino-2-methylpropionate transaminase / 5-aminovalerate transaminase: FD63_09205.
  Acetyl-CoA => Malonyl-CoA. ATP + Acetyl-CoA + HCO3- <=> ADP + Orthophosphate + Malonyl-CoA (R00742, EC 6.4.1.2). Catalysed by acetyl-CoA carboxylase, biotin carboxylase subunit: FD63_17660; acetyl-CoA carboxylase carboxyl transferase subunit alpha: FD63_12330; acetyl-CoA carboxylase carboxyl transferase subunit beta: FD63_06875; acetyl-CoA carboxylase biotin carboxyl carrier protein: FD63_17655.
  (S)-Methylmalonate semialdehyde => Propanoyl-CoA. (S)-Methylmalonate semialdehyde + CoA + NAD+ <=> Propanoyl-CoA + CO2 + NADH + H+ (R00935, EC 1.2.1.27). Catalysed by malonate-semialdehyde dehydrogenase (acetylating) / methylmalonate-semialdehyde dehydrogenase: FD63_11915.
  Succinate <=> Succinyl-CoA. ATP + Succinate + CoA <=> ADP + Orthophosphate + Succinyl-CoA (R00405, EC 6.2.1.5). Catalysed by succinyl-CoA synthetase alpha subunit: FD63_14520; succinyl-CoA synthetase beta subunit: sucC (FD63_14525).

[Modules complete in this genome]
  Methylcitrate cycle (M00982)
